Organism: Aquilegia oxysepala
Source: MapMan bin assignment (PLAZA 5.0)

Genes assigned to this bin (1):
- Aqoxy7G01861

MapMan bin: Lipid metabolism > fatty acid biosynthesis > plastidial fatty acid synthase (ptFAS) system > termination of fatty acid chains > palmitoyl-ACP thioesterase (FATB)
Identifier: 5.1.4.7.2
Parent bin: Lipid metabolism > fatty acid biosynthesis > plastidial fatty acid synthase (ptFAS) system > termination of fatty acid chains
